A KEGG organism pathway
Organism: Ursus maritimus (polar bear) (Eukaryotes > Animals > Mammals > Carnivora)
Projected from a reference pathway through KEGG orthologs, so not all of it need apply to this organism.

Genes
MCM5 (103676555): LOW QUALITY PROTEIN: DNA replication licensing factor MCM5 [K02209; EC 5.6.2.3]
MCM7 (103670009): DNA replication licensing factor MCM7 isoform X1 [K02210; EC 5.6.2.3]
MCM4 (103677406): DNA replication licensing factor MCM4 [K02212; EC 5.6.2.3]
POLA1 (103668275): DNA polymerase alpha catalytic subunit [K02320; EC 2.7.7.7]
POLA2 (103679454): DNA polymerase alpha subunit B [K02321]
POLE (103678890): DNA polymerase epsilon catalytic subunit A [K02324; EC 2.7.7.7]
POLE2 (103666285): DNA polymerase epsilon subunit 2 isoform X1 [K02325; EC 2.7.7.7]
POLE3 (103678602): DNA polymerase epsilon subunit 3 [K02326; EC 2.7.7.7]
POLD1 (103657272): DNA polymerase delta catalytic subunit isoform X1 [K02327; EC 2.7.7.7]
POLD2 (103674686): DNA polymerase delta subunit 2 [K02328]
MCM2 (103669478): DNA replication licensing factor MCM2 [K02540; EC 5.6.2.3]
MCM3 (103664009): DNA replication licensing factor MCM3 [K02541; EC 5.6.2.3]
MCM6 (103667713): DNA replication licensing factor MCM6 [K02542; EC 5.6.2.3]
PRIM1 (103656356): DNA primase small subunit [K02684; EC 2.7.7.102]
PRIM2 (103663973): DNA primase large subunit [K02685]
SSBP1 (103669017): single-stranded DNA-binding protein, mitochondrial [K03111]
RNASEH1 (103658557): LOW QUALITY PROTEIN: ribonuclease H1 [K03469; EC 3.1.26.4]
POLD3 (103678051): DNA polymerase delta subunit 3 isoform X1 [K03504]
POLD4 (103679511): DNA polymerase delta subunit 4 [K03505]
POLE4 (103671432): DNA polymerase epsilon subunit 4 isoform X1 [K03506; EC 2.7.7.7]
FEN1 (103678171): flap endonuclease-1 [K04799; EC 3.1.-.-]
PCNA (103674409): proliferating cell nuclear antigen [K04802]
RPA1 (103667158): replication protein A 70 kDa DNA-binding subunit isoform X1 [K07466]
RPA2 (103666754): replication protein A 32 kDa subunit [K10739]
RPA3 (103658764): replication protein A 14 kDa subunit [K10740]
RPA4 (103673017): replication protein A 30 kDa subunit [K10741]
DNA2 (103667770): DNA replication ATP-dependent helicase/nuclease DNA2 [K10742; EC 5.6.2.3, 3.1.-.-]
RNASEH2A (103682200): ribonuclease H2 subunit A [K10743; EC 3.1.26.4]
RNASEH2B (103677695): ribonuclease H2 subunit B [K10744]
RNASEH2C (103679467): ribonuclease H2 subunit C [K10745]
LIG1 (103657224): DNA ligase 1 isoform X1 [K10747; EC 6.5.1.1, 6.5.1.6, 6.5.1.7]
RFC1 (103672677): replication factor C subunit 1 isoform X1 [K10754]
RFC2 (103670233): replication factor C subunit 2 [K10755]
RFC4 (103676051): replication factor C subunit 4 [K10755]
RFC5 (103661224): replication factor C subunit 5 isoform X1 [K10756]
RFC3 (103664364): replication factor C subunit 3 [K10756]

The pathway described above: DNA replication - Ursus maritimus (polar bear)
KEGG pathway umr03030
Class: Genetic Information Processing > Replication and repair
